Carbon fixation pathways in prokaryotes - Actinomyces howellii
KEGG pathway ahw00720
Organism: Actinomyces howellii (Prokaryotes > Bacteria > Actinomycetota > Actinomyces)
The steps and any description are KEGG's general ones. This genome's genes are matched to them by orthology.
Class: Metabolism > Energy metabolism

Carbon fixation is an important pathway for autotrophs living in various environments. Plants and cyanobacteria fix CO2 as organic compounds using solar energy mainly by the reductive pentose phosphate cycle (also called Calvin cycle, Calvin-Benson cycle, or Calvin-Benson-Bassham cycle). There are, at least, five additional carbon fixation pathways known to exist in autotrophic bacteria and archaea, which differ in reducing compounds, energy source, and oxygen sensitivity of enzymes. (i) The reductive citric acid cycle (Arnon-Buchanan cycle) is found in microaerophiles and anaerobes, such as green sulfur bacteria. In one complete turn of this cycle, four molecules of CO2 are fixed by the enzymes that are sensitive to oxygen, resulting in the production of one molecule of oxaloacetate, which is itself an intermediate of the cycle. (ii) The reductive acetyl-CoA pathway (Wood-Ljungdahl pathway) is found in strictly anaerobic bacteria and archaea (Proteobacteria, Planctomycetes, Spirochaetes, and Euryarchaeota), some of which are methane-forming. A bifunctional enzyme, carbon monoxide dehydrogenase/acetyl-CoA synthase, catalyzes the reactions from CO2 to CO and from CO2 to a methyl group, and then to generate acetyl-CoA. (iii) The 3-hydroxypropionate bicycle is found in some green non-sulphur bacteria of the family Chloroflexaceae. In one complete turn of this bicycle, three molecules of bicarbonate are converted into one molecule of pyruvate. In addition, this bicycle provides the secondary benefit of useful intermediates for biosynthesis: acetyl-CoA, glyoxylate, and succinyl-CoA. (iv) The hydroxypropionate-hydroxybutyrate cycle is found in aerobic Crenarchaeota, Acidianus, Metallosphaera, and Sulfolobales. Some of the intermediates and the carboxylation reactions are the same as in the 3-hydroxypropionate bicycle. One complete turn of this cycle generates two molecules of acetyl-CoA, one of which is reutilized in the the cycle and the other is removed for cell material biosynthesis. (v) The dicarboxylate-hydroxybutyrate cycle was named after its intermediates: succinate (a kind of dicarboxylate) and hydroxybutyrate. This cycle has been found only in Ignicoccus hospitals, a strictly anaerobic hyperthermophilic archaea. Recent genome study suggests that this cycle may exist in Desulfurococcales (to which Ignicoccus belongs) and Thermoproteales (a taxon close to the origin of archaea). The first half of the cycle, from acetyl-CoA to succinate-CoA, corresponds to the reductive citric acid cycle and the latter half of the cycle, from succinate-CoA to two molecules of acetyl-CoA, corresponds to the hydroxypropionate-hydroxybutyrate cycle.

## Phosphate acetyltransferase-acetate kinase pathway, acetyl-CoA => acetate (module M00579, complete in this genome)
Step 1: Acetyl-CoA <=> Acetyl phosphate. Acetyl-CoA + Orthophosphate <=> CoA + Acetyl phosphate (R00230, EC 2.3.1.8). Catalysed by phosphate acetyltransferase: pta (NCTC11636_01054).
Step 2: Acetyl phosphate <=> Acetate. ATP + Acetate <=> ADP + Acetyl phosphate (R00315, EC 2.7.2.1). Catalysed by acetate kinase: ackA (NCTC11636_01055).

## Reductive citrate cycle (Arnon-Buchanan cycle) (module M00173, partly present)
Step 1: Acetyl-CoA => Pyruvate. 2 Reduced ferredoxin + Acetyl-CoA + CO2 + 2 H+ <=> 2 Oxidized ferredoxin + Pyruvate + CoA (R01196, EC 1.2.7.1). Catalysed by pyruvate ferredoxin oxidoreductase alpha subunit: porA (NCTC11636_00500); pyruvate ferredoxin oxidoreductase beta subunit: porB (NCTC11636_00499); pyruvate ferredoxin oxidoreductase gamma subunit: porC (NCTC11636_00501).
Step 2: Pyruvate => Phosphoenolpyruvate. ATP + Pyruvate + Orthophosphate <=> AMP + Phosphoenolpyruvate + Diphosphate (R00206, EC 2.7.9.1). Catalysed by pyruvate, orthophosphate dikinase: ppdK (NCTC11636_01257).
Step 3: Phosphoenolpyruvate => Oxaloacetate. Reaction R00345. No gene is listed for this step.
Step 4: Oxaloacetate => (S)-Malate. (S)-Malate + NAD+ <=> Oxaloacetate + NADH + H+ (R00342, EC 1.1.1.37). Catalysed by malate dehydrogenase: mdh (NCTC11636_02528).
Step 5: (S)-Malate <=> Fumarate. (S)-Malate <=> Fumarate + H2O (R01082, EC 4.2.1.2). Catalysed by fumarate hydratase, class II: fumC-1 (NCTC11636_02564).
Step 6: Fumarate <=> Succinate. Quinone + Succinate <=> Hydroquinone + Fumarate (R02164, EC 1.3.5.1). Catalysed by succinate dehydrogenase flavoprotein subunit: frdA_1 (NCTC11636_01071), frdA_2 (NCTC11636_02275); succinate dehydrogenase iron-sulfur subunit: frdB_1 (NCTC11636_01070), frdB_2 (NCTC11636_02274); succinate dehydrogenase cytochrome b subunit: NCTC11636_01072, NCTC11636_02276.
Step 7: Succinate => Succinyl-CoA. ATP + Succinate + CoA <=> ADP + Orthophosphate + Succinyl-CoA (R00405, EC 6.2.1.5). Catalysed by succinyl-CoA synthetase alpha subunit: sucD (NCTC11636_02521); succinyl-CoA synthetase beta subunit: sucC (NCTC11636_02520).
Step 8: Succinyl-CoA => 2-Oxoglutarate. Reaction R01197. No gene is listed for this step.
Step 9: 2-Oxoglutarate => Isocitrate. Isocitrate + NADP+ <=> 2-Oxoglutarate + CO2 + NADPH + H+ (R00267, EC 1.1.1.42). Catalysed by isocitrate dehydrogenase: icd (NCTC11636_02430).
Step 10: Isocitrate => cis-Aconitate. Isocitrate <=> cis-Aconitate + H2O (R01900, EC 4.2.1.3). Catalysed by aconitate hydratase: acnA (NCTC11636_00507).
Step 11: cis-Aconitate => Citrate. Citrate <=> cis-Aconitate + H2O (R01325, EC 4.2.1.3). Catalysed by aconitate hydratase: acnA.
Step 12: Citrate => (3S)-Citryl-CoA. Reaction R01322. No gene is listed for this step.
Step 13: (3S)-Citryl-CoA => Oxaloacetate + Acetyl-CoA. Reaction R00354. No gene is listed for this step.

## Further reactions
Formate + Tetrahydrofolate => 10-Formyltetrahydrofolate. Tetrahydrofolate + Formate + ATP <=> ADP + Orthophosphate + 10-Formyltetrahydrofolate (R00943, EC 6.3.4.3). Catalysed by formate--tetrahydrofolate ligase: fhs (NCTC11636_00061).
10-Formyltetrahydrofolate => 5,10-Methenyltetrahydrofolate. 5,10-Methenyltetrahydrofolate + H2O <=> 10-Formyltetrahydrofolate + H+ (R01655, EC 3.5.4.9). Catalysed by methylenetetrahydrofolate dehydrogenase (NADP+) / methenyltetrahydrofolate cyclohydrolase: folD (NCTC11636_00959).
5,10-Methenyltetrahydrofolate => 5,10-Methylenetetrahydrofolate. 5,10-Methylenetetrahydrofolate + NADP+ <=> 5,10-Methenyltetrahydrofolate + NADPH (R01220, EC 1.5.1.5). Catalysed by methylenetetrahydrofolate dehydrogenase (NADP+) / methenyltetrahydrofolate cyclohydrolase: folD.
5,10-Methylenetetrahydrofolate => 5-Methyltetrahydrofolate. 5-Methyltetrahydrofolate + NAD+ <=> 5,10-Methylenetetrahydrofolate + NADH + H+ (R07168, EC 1.5.1.54). Catalysed by methylenetetrahydrofolate reductase (NADH): metF (NCTC11636_01476).
Acetate => Acetyl-CoA. ATP + Acetate + CoA <=> AMP + Diphosphate + Acetyl-CoA (R00235, EC 6.2.1.1). Catalysed by acetyl-CoA synthetase: acsA (NCTC11636_00887).

## Modules complete in this genome
Phosphate acetyltransferase-acetate kinase pathway, acetyl-CoA => acetate (M00579)
